D-ribose degradation in Eimeria brunetti

Class: Carbohydrate metabolism. Proteins placed by automatic annotation (unreviewed entries).

Sub-pathway: D-ribose 5-phosphate from beta-D-ribopyranose
Step 2 of 2: ribokinase (EC 2.7.1.15). Genes: EBH_0025580 (U6LE59)
  D-ribose + ATP = D-ribose 5-phosphate + ADP + H(+) [RHEA:13697]
